# Alanine, aspartate and glutamate metabolism - Salarchaeum sp. JOR-1
KEGG pathway salr00250
Organism: Salarchaeum sp. JOR-1 (Prokaryotes > Archaea > Methanobacteriota > Salarchaeum)
The steps and any description are KEGG's general ones. This genome's genes are matched to them by orthology.
Class: Metabolism > Amino acid metabolism

## GABA (gamma-Aminobutyrate) shunt (module M00027, partly present)
Step 1: L-Glutamate => 4-Aminobutanoate. Reaction R00261. No gene is listed for this step.
Step 2: 4-Aminobutanoate <=> Succinate semialdehyde. 4-Aminobutanoate + 2-Oxoglutarate <=> Succinate semialdehyde + L-Glutamate (R01648, EC 2.6.1.19). Catalysed by 4-aminobutyrate aminotransferase: FQU85_12415.
Step 3: Succinate semialdehyde => Succinate. Succinate semialdehyde + NAD+ + H2O <=> Succinate + NADH + H+ (R00713, EC 1.2.1.16). Catalysed by succinate-semialdehyde dehydrogenase / glutarate-semialdehyde dehydrogenase: FQU85_11730, FQU85_05520. Alternatively: Succinate semialdehyde + NADP+ + H2O <=> Succinate + NADPH + H+ (R00714, EC 1.2.1.16, 1.2.1.79). Catalysed by succinate-semialdehyde dehydrogenase / glutarate-semialdehyde dehydrogenase: FQU85_11730, FQU85_05520.

## Further reactions
* L-Glutamate <=> Ammonia + 2-Oxoglutarate. L-Glutamate + NAD+ + H2O <=> 2-Oxoglutarate + Ammonia + NADH + H+ (R00243, EC 1.4.1.3). Catalysed by glutamate dehydrogenase (NAD(P)+): FQU85_01265, FQU85_10830, FQU85_00390.
* L-Glutamate <=> Ammonia + 2-Oxoglutarate. L-Glutamate + NADP+ + H2O <=> 2-Oxoglutarate + Ammonia + NADPH + H+ (R00248, EC 1.4.1.3). Catalysed by glutamate dehydrogenase (NAD(P)+): FQU85_01265, FQU85_10830, FQU85_00390.
* L-Glutamate => L-Glutamine. ATP + L-Glutamate + Ammonia <=> ADP + Orthophosphate + L-Glutamine (R00253, EC 6.3.1.2). Catalysed by glutamine synthetase: glnA (FQU85_05695).
* L-Glutamine => Ammonia + L-Glutamate. L-Glutamine + H2O <=> L-Glutamate + Ammonia (R00256, EC 3.5.1.2, 6.3.5.5). Catalysed by carbamoyl-phosphate synthase large subunit: carB (FQU85_07070); carbamoyl-phosphate synthase small subunit: carA (FQU85_07080); phosphoribosylformylglycinamidine synthase subunit PurQ / glutaminase: purQ (FQU85_06485).
* L-Glutamine => Carbamoyl phosphate. 2 ATP + L-Glutamine + HCO3- + H2O <=> 2 ADP + Orthophosphate + L-Glutamate + Carbamoyl phosphate (R00575, EC 6.3.5.5). Catalysed by carbamoyl-phosphate synthase large subunit: carB; carbamoyl-phosphate synthase small subunit: carA.
* L-Glutamine => D-Glucosamine 6-phosphate. L-Glutamine + D-Fructose 6-phosphate <=> L-Glutamate + D-Glucosamine 6-phosphate (R00768, EC 2.6.1.16). Catalysed by glutamine---fructose-6-phosphate transaminase (isomerizing): glmS (FQU85_07725).
* L-Glutamine => 5-Phosphoribosylamine. 5-Phosphoribosylamine + Diphosphate + L-Glutamate <=> L-Glutamine + 5-Phospho-alpha-D-ribose 1-diphosphate + H2O (R01072, EC 2.4.2.14). Catalysed by amidophosphoribosyltransferase: purF (FQU85_12295).
* Pyruvate => L-Alanine. L-Alanine + NAD+ + H2O <=> Pyruvate + Ammonia + NADH + H+ (R00396, EC 1.4.1.1). Catalysed by alanine dehydrogenase: FQU85_04025.
* L-Alanine => Pyruvate. L-Alanine + Glyoxylate <=> Pyruvate + Glycine (R00369, EC 2.6.1.44). Catalysed by alanine-glyoxylate transaminase / serine-glyoxylate transaminase / serine-pyruvate transaminase: FQU85_12540.
* L-Aspartate <=> Oxaloacetate. L-Aspartate + 2-Oxoglutarate <=> Oxaloacetate + L-Glutamate (R00355, EC 2.6.1.1). Catalysed by aspartate aminotransferase: FQU85_01765, FQU85_11365, FQU85_01900.
* L-Asparagine => L-Aspartate. L-Asparagine + H2O <=> L-Aspartate + Ammonia (R00485, EC 3.5.1.1). Catalysed by L-asparaginase / beta-aspartyl-peptidase: FQU85_07330.
* L-Aspartate <=> L-Asparagine. ATP + L-Aspartate + L-Glutamine + H2O <=> AMP + Diphosphate + L-Asparagine + L-Glutamate (R00578, EC 6.3.5.4). Catalysed by asparagine synthase (glutamine-hydrolysing): FQU85_10200.
* L-Aspartate => N6-(1,2-Dicarboxyethyl)-AMP. GTP + IMP + L-Aspartate <=> GDP + Orthophosphate + N6-(1,2-Dicarboxyethyl)-AMP (R01135, EC 6.3.4.4). Catalysed by adenylosuccinate synthase: FQU85_10395.
* N6-(1,2-Dicarboxyethyl)-AMP => Fumarate. N6-(1,2-Dicarboxyethyl)-AMP <=> Fumarate + AMP (R01083, EC 4.3.2.2). Catalysed by adenylosuccinate lyase: purB (FQU85_01455).
* L-Aspartate => N-Carbamoyl-L-aspartate. Carbamoyl phosphate + L-Aspartate <=> Orthophosphate + N-Carbamoyl-L-aspartate (R01397, EC 2.1.3.2). Catalysed by aspartate carbamoyltransferase catalytic subunit: pyrB (FQU85_12055); aspartate carbamoyltransferase regulatory subunit: FQU85_12050.
* L-Aspartate => N-(L-Arginino)succinate. ATP + L-Citrulline + L-Aspartate <=> AMP + Diphosphate + N-(L-Arginino)succinate (R01954, EC 6.3.4.5). Catalysed by argininosuccinate synthase: FQU85_04750.
* N-(L-Arginino)succinate => Fumarate. N-(L-Arginino)succinate <=> Fumarate + L-Arginine (R01086, EC 4.3.2.1). Catalysed by argininosuccinate lyase: argH (FQU85_04745).
